7,8-dihydroneopterin triphosphate biosynthesis in Candidatus Accumulibacter aalborgensis

Class: Cofactor biosynthesis. Proteins placed by automatic annotation (unreviewed entries).

Sub-pathway: 7,8-dihydroneopterin triphosphate from GTP
Step 1 of 1: GTP cyclohydrolase I (EC 3.5.4.16). Genes: folE2 (ACCAA_220023, A0A1A8XK06), folE (ACCAA_590011, A0A1A8XX39)
  GTP + H2O = 7,8-dihydroneopterin 3'-triphosphate + formate + H(+) [RHEA:17473]
